A KEGG organism pathway
Organism: Buteo buteo (common buzzard) (Eukaryotes > Animals > Birds > Accipitriformes)
Genes are placed on KEGG's reference pathway by orthology. The organism may not use every step.

Interactions and regulation (reference wiring, genes placed by orthology):
* ZNF143/ZNF76 binds HCFC1.
* ZNF143/ZNF76 is linked to THAP11 (relation type not given).
* HCFC1 induces expression of MMACHC.
* MMAB activates Cob(II)alamin by binding.
* Cobamide coenzyme activates MMUT.
* Cobamide coenzyme binds MMAA.
* MMAA binds MMUT.
* CBLIF binds Cyanocobalamin/Methylcobalamin/Cobamide coenzyme.
* TCN2 binds Cyanocobalamin/Methylcobalamin/Cobamide coenzyme.
* TCN2 dissociates from Cyanocobalamin/Methylcobalamin/Cobamide coenzyme.
* Hydroxocobalamin/Cyanocobalamin/Methylcobalamin activates MMACHC by binding.
* Cob(II)alamin binds MMADHC.
* Cob(II)alamin activates MMADHC by binding.
* MMADHC changes state to Cob(II)alamin.
* [Methionine synthase]-cob(II)alamin activates MTRR by binding.

Genes:
* HCFC1 (142025800): host cell factor 1 [K14966]
* MMADHC (142031488): cobalamin trafficking protein CblD isoform X1 [K26006]
* ABCD4 (142032079): lysosomal cobalamin transporter ABCD4 isoform X1 [K05678; EC 7.6.2.8]
* MMAA (142034354): methylmalonic aciduria type A protein, mitochondrial [K07588; EC 3.6.5.-]
* MMACHC (142035166): cyanocobalamin reductase / alkylcobalamin dealkylase isoform X1 [K14618; EC 1.16.1.6, 2.5.1.151]
* PRDX1 (142035167): peroxiredoxin-1 [K13279; EC 1.11.1.24]
* THAP11 (142036839): THAP domain-containing protein 11 [K23211]
* MMAB (142037136): corrinoid adenosyltransferase MMAB [K00798; EC 2.5.1.17]
* TCN2 (142037460): transcobalamin-2 [K14619]
* MTR (142038128): methionine synthase isoform X1 [K00548; EC 2.1.1.13]
* LMBRD1 (142039677): lysosomal cobalamin transport escort protein LMBD1 isoform X1 [K14617]
* CBLIF (142039986): cobalamin binding intrinsic factor [K14615]
* ZNF143 (142040323): zinc finger protein 143 isoform X1 [K20828]
* MMUT (142040764): methylmalonyl-CoA mutase, mitochondrial [K01847; EC 5.4.99.2]
* MTRR (142042403): methionine synthase reductase [K00597; EC 1.16.1.8]
* ZNF76 (142043680): zinc finger protein 76 isoform X1 [K20828]

Compounds on the reference map, across all species:
L-Methionine; Succinyl-CoA; Tetrahydrofolate; L-Homocysteine; Cobamide coenzyme; 5-Methyltetrahydrofolate; Cob(II)alamin; (R)-Methylmalonyl-CoA; Cyanocobalamin; [Methionine synthase]-cob(II)alamin; [Methionine synthase]-methylcob(III)alamin; Methylcobalamin; Hydroxocobalamin; [Methionine synthase]-cob(I)alamin

This pathway is Cobalamin transport and metabolism - Buteo buteo (common buzzard).
KEGG pathway bbut04980
Class: Organismal Systems > Digestive system

Related pathways:
* Cysteine and methionine metabolism; Valine, leucine and isoleucine degradation; One carbon pool by folate; Endocytosis; Vitamin digestion and absorption
